Organism: Pseudomonas japonica. Proteins placed by automatic annotation (unreviewed entries).

Sub-pathway: KDO(2)-lipid A from CMP-3-deoxy-D-manno-octulosonate and lipid IV(A)
Step 3 of 4: Kdo2-lipid IVA acyltransferase (EC 2.3.1.241). Genes: lpxL (SAMN05444352_115101, A0A239HG63)
  an alpha-Kdo-(2->4)-alpha-Kdo-(2->6)-lipid IVA + a fatty acyl-[ACP] = an alpha-Kdo-(2->4)-alpha-Kdo-(2->6)-(acyl)-lipid IVA + holo-[ACP] [RHEA:69396]

Not placed at a step:
Other members. Genes: acpP (SAMN05444352_11288, A0A239GBU2)

Pathway: KDO(2)-lipid A biosynthesis (glycolipid biosynthesis) in Pseudomonas japonica.
